IMP biosynthesis via salvage pathway in Targowskia paracuniculus

Class: Purine metabolism. Proteins placed by automatic annotation (unreviewed entries).

Sub-pathway: IMP from hypoxanthine
Step 1 of 1: hypoxanthine phosphoribosyltransferase (EC 2.4.2.8). Genes: B0187_05950 (A0A1T0ASX8)
  IMP + diphosphate = hypoxanthine + 5-phospho-alpha-D-ribose 1-diphosphate [RHEA:17973]
  GMP + diphosphate = guanine + 5-phospho-alpha-D-ribose 1-diphosphate [RHEA:25424]
